EMBL GEMs Dermabacter vaginalis AD1 86: Glycerophospholipid metabolism
Organism: Dermabacter vaginalis AD1 86
68 reactions and 10 genes.
The model file names no subsystems; reactions are grouped by the subsystem or pathway that their identifiers have in BiGG, VMH, KEGG or MetaCyc, so a group may be only a fragment of its pathway.

reaction | equation | compartment | EC | gene rule | PMID
2-acyl-glycerophospho-ethanolamine acyltransferase (n-C12:0) | 2-Acyl-sn-glycero-3-phosphoethanolamine (n-C12:0) + ATP + Dodecanoate (n-C12:0) -> AMP + Phosphatidylethanolamine (didodecanoyl, n-C12:0) + Diphosphate | cytosol | - | WP_082991242.1 | -
2-acyl-glycerophospho-ethanolamine acyltransferase (n-C14:0) | 2-Acyl-sn-glycero-3-phosphoethanolamine (n-C14:0) + ATP + Tetradecanoate (n-C14:0) -> AMP + Phosphatidylethanolamine (ditetradecanoyl, n-C14:0) + Diphosphate | cytosol | - | WP_082991242.1 | -
2-acyl-glycerophospho-ethanolamine acyltransferase (n-C14:1) | 2-Acyl-sn-glycero-3-phosphoethanolamine (n-C14:1) + ATP + Tetradecenoate (n-C14:1) -> AMP + Phosphatidylethanolamine (ditetradec-7-enoyl, n-C14:1) + Diphosphate | cytosol | - | WP_082991242.1 | -
2-acyl-glycerophospho-ethanolamine acyltransferase (n-C16:0) | 2-Acyl-sn-glycero-3-phosphoethanolamine (n-C16:0) + ATP + Hexadecanoate (n-C16:0) -> AMP + Phosphatidylethanolamine (dihexadecanoyl, n-C16:0) + Diphosphate | cytosol | 2.3.1.40 | WP_082991242.1 | -
2-acyl-glycerophospho-ethanolamine acyltransferase (n-C16:1) | 2-Acyl-sn-glycero-3-phosphoethanolamine (n-C16:1) + ATP + Hexadecenoate (n-C16:1) -> AMP + Phosphatidylethanolamine (dihexadec-9enoyl, n-C16:1) + Diphosphate | cytosol | - | WP_082991242.1 | -
2-acyl-glycerophospho-ethanolamine acyltransferase (n-C18:0) | 2-Acyl-sn-glycero-3-phosphoethanolamine (n-C18:0) + ATP + Octadecanoate (n-C18:0) -> AMP + Phosphatidylethanolamine (dioctadecanoyl, n-C18:0) + Diphosphate | cytosol | 2.3.1.40 | WP_082991242.1 | -
2-acyl-glycerophospho-ethanolamine acyltransferase (n-C18:1) | 2-Acyl-sn-glycero-3-phosphoethanolamine (n-C18:1) + ATP + Octadecenoate (n-C18:1) -> AMP + Phosphatidylethanolamine (dioctadec-11-enoyl, n-C18:1) + Diphosphate | cytosol | - | WP_082991242.1 | -
2-acyl-glycerophospho-glycerol acyltransferase (n-C12:0) | 2-Acyl-sn-glycero-3-phosphoglycerol (n-C12:0) + ATP + Dodecanoate (n-C12:0) -> AMP + Phosphatidylglycerol (didodecanoyl, n-C12:0) + Diphosphate | cytosol | - | WP_082991242.1 | -
2-acyl-glycerophospho-glycerol acyltransferase (n-C14:0) | 2-Acyl-sn-glycero-3-phosphoglycerol (n-C14:0) + ATP + Tetradecanoate (n-C14:0) -> AMP + Phosphatidylglycerol (ditetradecanoyl, n-C14:0) + Diphosphate | cytosol | - | WP_082991242.1 | -
2-acyl-glycerophospho-glycerol acyltransferase (n-C14:1) | 2-Acyl-sn-glycero-3-phosphoglycerol (n-C14:1) + ATP + Tetradecenoate (n-C14:1) -> AMP + Phosphatidylglycerol (ditetradec-7-enoyl, n-C14:1) + Diphosphate | cytosol | - | WP_082991242.1 | -
2-acyl-glycerophospho-glycerol acyltransferase (n-C16:0) | 2-Acyl-sn-glycero-3-phosphoglycerol (n-C16:0) + ATP + Hexadecanoate (n-C16:0) -> AMP + Phosphatidylglycerol (dihexadecanoyl, n-C16:0) + Diphosphate | cytosol | - | WP_082991242.1 | -
2-acyl-glycerophospho-glycerol acyltransferase (n-C16:1) | 2-Acyl-sn-glycero-3-phosphoglycerol (n-C16:1) + ATP + Hexadecenoate (n-C16:1) -> AMP + Phosphatidylglycerol (dihexadec-9-enoyl, n-C16:1) + Diphosphate | cytosol | - | WP_082991242.1 | -
2-acyl-glycerophospho-glycerol acyltransferase (n-C18:1) | 2-Acyl-sn-glycero-3-phosphoglycerol (n-C18:1) + ATP + Octadecenoate (n-C18:1) -> AMP + Phosphatidylglycerol (dioctadec-11-enoyl, n-C18:1) + Diphosphate | cytosol | - | WP_082991242.1 | -
Aldose reductase (acetol) | Acetol + H+ + Nicotinamide adenine dinucleotide - reduced -> (R)-Propane-1,2-diol + Nicotinamide adenine dinucleotide | cytosol | - | - | -
Diacylglycerol kinase (n-C16:0) | 1,2-Diacyl-sn-glycerol (dihexadecanoyl, n-C16:0) + ATP -> ADP + H+ + 1,2-dihexadecanoyl-sn-glycerol 3-phosphate | cytosol | 2.7.1.107 | - | -
CDP-diacylglycerol synthetase (n-C16:0) | CTP + H+ + 1,2-dihexadecanoyl-sn-glycerol 3-phosphate -> CDP-1,2-dihexadecanoylglycerol + Diphosphate | cytosol | 2.7.7.41 | WP_065248246.1 | -
Phosphatidylglycerol synthase (n-C16:0) | CDP-1,2-dihexadecanoylglycerol + Glycerol 3-phosphate -> CMP + H+ + Phosphatidylglycerophosphate (dihexadecanoyl, n-C16:0) | cytosol | 2.7.8.5 | WP_065248223.1 | -
Diacylglycerol kinase (n-C18:0) | 1,2-Diacyl-sn-glycerol (dioctadecanoyl, n-C18:0) + ATP -> ADP + H+ + 1,2-dioctadecanoyl-sn-glycerol 3-phosphate | cytosol | - | - | -
CDP-diacylglycerol synthetase (n-C18:0) | CTP + H+ + 1,2-dioctadecanoyl-sn-glycerol 3-phosphate -> CDP-1,2-dioctadecanoylglycerol + Diphosphate | cytosol | 2.7.7.41 | - | -
Phosphatidylglycerol synthase (n-C18:0) | CDP-1,2-dioctadecanoylglycerol + Glycerol 3-phosphate -> CMP + H+ + Phosphatidylglycerophosphate (dioctadecanoyl, n-C18:0) | cytosol | 2.7.8.5 | - | -
Phosphatidylglycerol phosphate phosphatase (n-C18:0) | H2O + Phosphatidylglycerophosphate (dioctadecanoyl, n-C18:0) -> Phosphatidylglycerol (dioctadecanoyl, n-C18:0) + Phosphate | cytosol | 3.1.3.27 | - | -
Glycerophosphodiester phosphodiesterase (Glycerophosphoethanolamine) | Sn-Glycero-3-phosphoethanolamine + H2O -> Ethanolamine + Glycerol 3-phosphate + H+ | cytosol | 3.1.4.46 | WP_065248742.1 or WP_082991056.1 or WP_082991201.1 | -
Glycerol-3-phosphate acyltransferase (C12:0) | Dodecanoyl-ACP (n-C12:0ACP) + Glycerol 3-phosphate -> 1-dodecanoyl-sn-glycerol 3-phosphate + Acyl carrier protein | cytosol | 2.3.1.15 | - | -
1-tetradecanoyl-sn-glycerol 3-phosphate O-acyltransferase (n-C12:0) | 1-dodecanoyl-sn-glycerol 3-phosphate + Dodecanoyl-ACP (n-C12:0ACP) -> Acyl carrier protein + 1,2-didodecanoyl-sn-glycerol 3-phosphate | cytosol | 2.3.1.51 | - | -
Glycerol-3-phosphate acyltransferase (C14:0) | Glycerol 3-phosphate + Myristoyl-ACP (n-C14:0ACP) -> 1-tetradecanoyl-sn-glycerol 3-phosphate + Acyl carrier protein | cytosol | 2.3.1.15 | - | -
1-tetradecanoyl-sn-glycerol 3-phosphate O-acyltransferase (n-C14:0) | 1-tetradecanoyl-sn-glycerol 3-phosphate + Myristoyl-ACP (n-C14:0ACP) -> Acyl carrier protein + 1,2-ditetradecanoyl-sn-glycerol 3-phosphate | cytosol | 2.3.1.51 | - | -
Glycerol-3-phosphate acyltransferase (C16:0) | Glycerol 3-phosphate + Palmitoyl-ACP (n-C16:0ACP) -> 1-hexadecanoyl-sn-glycerol 3-phosphate + Acyl carrier protein | cytosol | 2.3.1.15 | - | -
1-hexadecanoyl-sn-glycerol 3-phosphate O-acyltransferase (n-C16:0) | 1-hexadecanoyl-sn-glycerol 3-phosphate + Palmitoyl-ACP (n-C16:0ACP) -> Acyl carrier protein + 1,2-dihexadecanoyl-sn-glycerol 3-phosphate | cytosol | 2.3.1.51 | WP_065248348.1 | -
Glycerol-3-phosphate acyltransferase (C18:0) | Glycerol 3-phosphate + Octadecanoyl-ACP (n-C18:0ACP) -> 1-octadecanoyl-sn-glycerol 3-phosphate + Acyl carrier protein | cytosol | 2.3.1.15 | - | -
1-octadecanoyl-sn-glycerol 3-phosphate O-acyltransferase (n-C18:0) | 1-octadecanoyl-sn-glycerol 3-phosphate + Octadecanoyl-ACP (n-C18:0ACP) -> Acyl carrier protein + 1,2-dioctadecanoyl-sn-glycerol 3-phosphate | cytosol | 2.3.1.51 | - | -
Glycerol-3-phosphate acyltransferase (C18:1) | Glycerol 3-phosphate + Cis-octadec-11-enoyl-[acyl-carrier protein] (n-C18:1) -> 1-octadec-11-enoyl-sn-glycerol 3-phosphate + Acyl carrier protein | cytosol | 2.3.1.15 | - | -
1-octadec-7-enoyl-sn-glycerol 3-phosphate O-acyltransferase (n-C18:1) | 1-octadec-11-enoyl-sn-glycerol 3-phosphate + Cis-octadec-11-enoyl-[acyl-carrier protein] (n-C18:1) -> Acyl carrier protein + 1,2-dioctadec-11-enoyl-sn-glycerol 3-phosphate | cytosol | 2.3.1.51 | - | -
Glycerol-3-phosphate dehydrogenase (NAD) | Glycerol 3-phosphate + Nicotinamide adenine dinucleotide <-> Dihydroxyacetone phosphate + H+ + Nicotinamide adenine dinucleotide - reduced | cytosol | 1.1.1.94 | WP_065248541.1 or WP_082991231.1 | -
Glycerophosphodiester phosphodiesterase (Glycerophosphoglycerol) | Glycerophosphoglycerol + H2O -> Glycerol + Glycerol 3-phosphate + H+ | cytosol | 3.1.4.46 | WP_082991056.1 or WP_082991201.1 | -
Phosphatidylglycerol phosphate phosphatase (periplasm, n-C16:0) | H2O + Phosphatidylglycerophosphate (dihexadecanoyl, n-C16:0) -> Phosphatidylglycerol (dihexadecanoyl, n-C16:0) + Phosphate | periplasm | 3.1.3.27 | - | -
Cardiolipin synthase (periplasmic, n-C16:0) | 2 Phosphatidylglycerol (dihexadecanoyl, n-C16:0) <-> Cardiolipin (tetrahexadecanoyl, n-C16:0) + Glycerol | periplasm | - | WP_065248594.1 | -
Cardiolipin hydrolase (periplasm, n-C16:0) | Cardiolipin (tetrahexadecanoyl, n-C16:0) + H2O -> H+ + 1,2-dihexadecanoyl-sn-glycerol 3-phosphate + Phosphatidylglycerol (dihexadecanoyl, n-C16:0) | periplasm | - | - | -
Phosphatidate phosphatase (periplasmic, n-C16:0) | H2O + 1,2-dihexadecanoyl-sn-glycerol 3-phosphate -> 1,2-Diacyl-sn-glycerol (dihexadecanoyl, n-C16:0) + Phosphate | periplasm | 3.1.3.4 | - | -
Phospholipase A2 (phosphatidate, n-C16:0) (periplasm) | H2O + 1,2-dihexadecanoyl-sn-glycerol 3-phosphate -> 1-hexadecanoyl-sn-glycerol 3-phosphate + H+ + Hexadecanoate (n-C16:0) | periplasm | 3.1.1.4 | - | -
Lysophospholipase L1 (2-acylglycerophosphotidate, n-C16:0) (periplasm) | 1-hexadecanoyl-sn-glycerol 3-phosphate + H2O -> Glycerol 3-phosphate + H+ + Hexadecanoate (n-C16:0) | periplasm | 3.1.1.5 | - | -
Phospholipase A1 (phosphatidylglycerol, n-C16:0) (periplasm) | H2O + Phosphatidylglycerol (dihexadecanoyl, n-C16:0) -> 2-Acyl-sn-glycero-3-phosphoglycerol (n-C16:0) + H+ + Hexadecanoate (n-C16:0) | periplasm | - | - | -
Cardiolipin synthase (periplasmic, n-C18:0) | 2 Phosphatidylglycerol (dioctadecanoyl, n-C18:0) <-> Cardiolipin (tetraoctadecanoyl, n-C18:0) + Glycerol | periplasm | - | WP_065248594.1 | -
Cardiolipin hydrolase (periplasm, n-C18:0) | Cardiolipin (tetraoctadecanoyl, n-C18:0) + H2O -> H+ + 1,2-dioctadecanoyl-sn-glycerol 3-phosphate + Phosphatidylglycerol (dioctadecanoyl, n-C18:0) | periplasm | - | - | -
Phosphatidate phosphatase (periplasmic, n-C18:0) | H2O + 1,2-dioctadecanoyl-sn-glycerol 3-phosphate -> 1,2-Diacyl-sn-glycerol (dioctadecanoyl, n-C18:0) + Phosphate | periplasm | - | - | -
Phospholipase A2 (phosphatidate, n-C18:0) (periplasm) | H2O + 1,2-dioctadecanoyl-sn-glycerol 3-phosphate -> 1-octadecanoyl-sn-glycerol 3-phosphate + H+ + Octadecanoate (n-C18:0) | periplasm | 3.1.1.4 | - | -
Lysophospholipase L1 (2-acylglycerophosphotidate, n-C18:0) (periplasm) | 1-octadecanoyl-sn-glycerol 3-phosphate + H2O -> Glycerol 3-phosphate + H+ + Octadecanoate (n-C18:0) | periplasm | 3.1.1.5 | - | -
Phospholipase A1 (phosphatidylethanolamine, n-C12:0) (periplasm) | H2O + Phosphatidylethanolamine (didodecanoyl, n-C12:0) -> 2-Acyl-sn-glycero-3-phosphoethanolamine (n-C12:0) + Dodecanoate (n-C12:0) + H+ | periplasm | - | - | -
Phospholipase A1 (phosphatidylethanolamine, n-C14:0) (periplasm) | H2O + Phosphatidylethanolamine (ditetradecanoyl, n-C14:0) -> 2-Acyl-sn-glycero-3-phosphoethanolamine (n-C14:0) + H+ + Tetradecanoate (n-C14:0) | periplasm | - | - | -
Phospholipase A1 (phosphatidylethanolamine, n-C14:1) (periplasm) | H2O + Phosphatidylethanolamine (ditetradec-7-enoyl, n-C14:1) -> 2-Acyl-sn-glycero-3-phosphoethanolamine (n-C14:1) + H+ + Tetradecenoate (n-C14:1) | periplasm | - | - | -
Phospholipase A1 (phosphatidylethanolamine, n-C16:0) (periplasm) | H2O + Phosphatidylethanolamine (dihexadecanoyl, n-C16:0) -> 2-Acyl-sn-glycero-3-phosphoethanolamine (n-C16:0) + H+ + Hexadecanoate (n-C16:0) | periplasm | 3.1.1.32 | - | -
Phospholipase A1 (phosphatidylethanolamine, n-C16:1) (periplasm) | H2O + Phosphatidylethanolamine (dihexadec-9enoyl, n-C16:1) -> 2-Acyl-sn-glycero-3-phosphoethanolamine (n-C16:1) + H+ + Hexadecenoate (n-C16:1) | periplasm | - | - | -
Phospholipase A1 (phosphatidylethanolamine, n-C18:0) (periplasm) | H2O + Phosphatidylethanolamine (dioctadecanoyl, n-C18:0) -> 2-Acyl-sn-glycero-3-phosphoethanolamine (n-C18:0) + H+ + Octadecanoate (n-C18:0) | periplasm | 3.1.1.32 | - | -
Phospholipase A1 (phosphatidylethanolamine, n-C18:1) (periplasm) | H2O + Phosphatidylethanolamine (dioctadec-11-enoyl, n-C18:1) -> 2-Acyl-sn-glycero-3-phosphoethanolamine (n-C18:1) + H+ + Octadecenoate (n-C18:1) | periplasm | - | - | -
Phospholipase A1 (phosphatidylglycerol, n-C12:0) (periplasm) | H2O + Phosphatidylglycerol (didodecanoyl, n-C12:0) -> 2-Acyl-sn-glycero-3-phosphoglycerol (n-C12:0) + Dodecanoate (n-C12:0) + H+ | periplasm | - | - | -
Phospholipase A1 (phosphatidylglycerol, n-C14:0) (periplasm) | H2O + Phosphatidylglycerol (ditetradecanoyl, n-C14:0) -> 2-Acyl-sn-glycero-3-phosphoglycerol (n-C14:0) + H+ + Tetradecanoate (n-C14:0) | periplasm | - | - | -
Phospholipase A1 (phosphatidylglycerol, n-C14:1) (periplasm) | H2O + Phosphatidylglycerol (ditetradec-7-enoyl, n-C14:1) -> 2-Acyl-sn-glycero-3-phosphoglycerol (n-C14:1) + H+ + Tetradecenoate (n-C14:1) | periplasm | - | - | -
Phospholipase A1 (phosphatidylglycerol, n-C16:1) (periplasm) | H2O + Phosphatidylglycerol (dihexadec-9-enoyl, n-C16:1) -> 2-Acyl-sn-glycero-3-phosphoglycerol (n-C16:1) + H+ + Hexadecenoate (n-C16:1) | periplasm | - | - | -
Phospholipase A1 (phosphatidylglycerol, n-C18:1) (periplasm) | H2O + Phosphatidylglycerol (dioctadec-11-enoyl, n-C18:1) -> 2-Acyl-sn-glycero-3-phosphoglycerol (n-C18:1) + H+ + Octadecenoate (n-C18:1) | periplasm | - | - | -
Phospholipase A2 (phosphatidate, n-C12:0) (periplasm) | H2O + 1,2-didodecanoyl-sn-glycerol 3-phosphate -> 1-dodecanoyl-sn-glycerol 3-phosphate + Dodecanoate (n-C12:0) + H+ | periplasm | 3.1.1.4 | - | -
Lysophospholipase L1 (2-acylglycerophosphotidate, n-C12:0) (periplasm) | 1-dodecanoyl-sn-glycerol 3-phosphate + H2O -> Dodecanoate (n-C12:0) + Glycerol 3-phosphate + H+ | periplasm | 3.1.1.5 | - | -
Phospholipase A2 (phosphatidate, n-C14:0) (periplasm) | H2O + 1,2-ditetradecanoyl-sn-glycerol 3-phosphate -> 1-tetradecanoyl-sn-glycerol 3-phosphate + H+ + Tetradecanoate (n-C14:0) | periplasm | 3.1.1.4 | - | -
Lysophospholipase L1 (2-acylglycerophosphotidate, n-C14:0) (periplasm) | 1-tetradecanoyl-sn-glycerol 3-phosphate + H2O -> Glycerol 3-phosphate + H+ + Tetradecanoate (n-C14:0) | periplasm | 3.1.1.5 | - | -
Phospholipase A2 (phosphatidate, n-C18:1) (periplasm) | H2O + 1,2-dioctadec-11-enoyl-sn-glycerol 3-phosphate -> 1-octadec-11-enoyl-sn-glycerol 3-phosphate + H+ + Octadecenoate (n-C18:1) | periplasm | - | - | -
Lysophospholipase L1 (2-acylglycerophosphotidate, n-C18:1) (periplasm) | 1-octadec-11-enoyl-sn-glycerol 3-phosphate + H2O -> Glycerol 3-phosphate + H+ + Octadecenoate (n-C18:1) | periplasm | - | - | -
CDP-Diacylglycerol pyrophostatase (C16:0, C19:0) | H2O + Cdp diacylglycerol (C16:0, C19:0) -> CMP + 2 H+ + 1,2-sn-glycerol 3-phosphate | cytosol | - | - | -
CDP-diacylglycerol synthetase (C16:0, C19:0) | CTP + H+ + 1,2-sn-glycerol 3-phosphate -> Diphosphate + Cdp diacylglycerol (C16:0, C19:0) | cytosol | - | WP_065248246.1 | -
CDAPPA190 | H2O + Cdp diacylglycerol (C19:0, C19:0) -> CMP + 2 H+ + 1,2-sn-glycerol 3-phosphate | cytosol | - | - | -
DASYN190190 | CTP + H+ + 1,2-sn-glycerol 3-phosphate -> Diphosphate + Cdp diacylglycerol (C19:0, C19:0) | cytosol | - | WP_065248246.1 | -

Genes: WP_082991242.1, WP_065248348.1, WP_065248594.1, WP_065248246.1, WP_065248541.1, WP_082991231.1, WP_065248742.1, WP_082991056.1, WP_082991201.1, WP_065248223.1